Spliceosome - Gossypium arboreum (tree cotton)
KEGG pathway gab03040
Organism: Gossypium arboreum (tree cotton) (Eukaryotes > Plants > Eudicots > Mallow family)
Derived from the reference map by orthology, which does not show that the pathway is active here.
Class: Genetic Information Processing > Transcription

Genes
108452914: heat shock cognate 70 kDa protein 2-like [K03283]
108455715: heat shock 70 kDa protein 6, chloroplastic-like [K03283]
108456902: heat shock cognate 70 kDa protein [K03283]
108463321: probable mediator of RNA polymerase II transcription subunit 37c [K03283]
108466929: heat shock cognate 70 kDa protein 2 [K03283]
108473218: heat shock cognate 70 kDa protein 2-like [K03283]
108475980: heat shock 70 kDa protein 6, chloroplastic [K03283]
108478766: heat shock cognate 70 kDa protein-like [K03283]
108482028: heat shock cognate 70 kDa protein 2-like isoform X1 [K03283]
108482907: heat shock 70 kDa protein-like [K03283]
108486107: probable mediator of RNA polymerase II transcription subunit 37c [K03283]
108486324: heat shock 70 kDa protein [K03283]
108489113: stromal 70 kDa heat shock-related protein, chloroplastic [K03283]
108486544: SNW/SKI-interacting protein-like [K06063]
108486576: SNW/SKI-interacting protein A-like [K06063]
108458219: peptidyl-prolyl cis-trans isomerase CYP22-like [K09567; EC 5.2.1.8]
108481979: peptidyl-prolyl cis-trans isomerase CYP22 isoform X1 [K09567; EC 5.2.1.8]
108482102: peptidyl-prolyl cis-trans isomerase CYP22-like [K09567; EC 5.2.1.8]
108455268: pre-mRNA-processing factor 19-like [K10599; EC 2.3.2.27]
108457269: pre-mRNA-processing factor 19 [K10599; EC 2.3.2.27]
108476195: pre-mRNA-processing factor 19-like [K10599; EC 2.3.2.27]
108480868: pre-mRNA-processing factor 19 homolog 1-like isoform X1 [K10599; EC 2.3.2.27]
108489540: small nuclear ribonucleoprotein B and B' [K11086]
108477138: U1 small nuclear ribonucleoprotein A [K11091]
108470046: U2 small nuclear ribonucleoprotein A' [K11092]
108489275: U1 small nuclear ribonucleoprotein 70kDa [K11093]
108480575: U2 small nuclear ribonucleoprotein B'' [K11094]
108463988: uncharacterized protein LOC108463988 [K11096]
108467764: small nuclear ribonucleoprotein E [K11097]
108453334: SART-1 family protein DOT2 [K11984]
108461891: sm-like protein LSM2 [K12621]
108473953: sm-like protein LSM2 [K12621]
108480777: sm-like protein LSM3B [K12622]
108487517: sm-like protein LSM3A [K12622]
108467958: sm-like protein LSM4 [K12623]
108479757: sm-like protein LSM4 [K12623]
108482296: sm-like protein LSM5 [K12624]
108488428: sm-like protein LSM5 [K12624]
108454836: sm-like protein LSM36B [K12625]
108474816: sm-like protein LSM36B isoform X1 [K12625]
108467904: sm-like protein LSM7 [K12626]
108478324: sm-like protein LSM8 isoform X1 [K12627]
108480352: sm-like protein LSM8 [K12627]
108480004: U4/U6 small nuclear ribonucleoprotein PRP4 [K12662]
108464789: peptidyl-prolyl cis-trans isomerase CYP18-2 [K12733; EC 5.2.1.8]
108463773: LOW QUALITY PROTEIN: DEAD-box ATP-dependent RNA helicase 42-like [K12811; EC 5.6.2.7]
108464310: DEAD-box ATP-dependent RNA helicase 56-like [K12812; EC 5.6.2.7]
108470293: DEAD-box ATP-dependent RNA helicase 56-like [K12812; EC 5.6.2.7]
108473856: DEAD-box ATP-dependent RNA helicase 56-like [K12812; EC 5.6.2.7]
108486679: DEAD-box ATP-dependent RNA helicase 56 [K12812; EC 5.6.2.7]
108489629: DEAD-box ATP-dependent RNA helicase 56-like isoform X1 [K12812; EC 5.6.2.7]
108460569: pre-mRNA-splicing factor ATP-dependent RNA helicase DEAH1-like isoform X1 [K12813; EC 5.6.2.6]
108479491: pre-mRNA-splicing factor ATP-dependent RNA helicase DEAH1 [K12813; EC 5.6.2.6]
108463928: pre-mRNA-splicing factor ATP-dependent RNA helicase DEAH7 [K12815; EC 5.6.2.6]
108467436: pre-mRNA-splicing factor 18-like [K12817]
108453333: probable pre-mRNA-splicing factor ATP-dependent RNA helicase DEAH5 [K12818; EC 5.6.2.6]
108464806: ATP-dependent RNA helicase DEAH11, chloroplastic-like [K12818; EC 5.6.2.6]
108474455: probable pre-mRNA-splicing factor ATP-dependent RNA helicase DEAH4 isoform X1 [K12818; EC 5.6.2.6]
108480009: pre-mRNA-splicing factor ATP-dependent RNA helicase DEAH10 [K12818; EC 5.6.2.6]
108489234: probable pre-mRNA-splicing factor ATP-dependent RNA helicase DEAH5 [K12818; EC 5.6.2.6]
108489338: ATP-dependent RNA helicase DEAH11, chloroplastic-like [K12818; EC 5.6.2.6]
108479425: probable pre-mRNA-splicing factor ATP-dependent RNA helicase DEAH2 [K12820; EC 5.6.2.6]
108475979: RNA-binding protein 25 [K12822]
108453519: DEAD-box ATP-dependent RNA helicase 14-like [K12823; EC 5.6.2.7]
108453845: DEAD-box ATP-dependent RNA helicase 20 [K12823; EC 5.6.2.7]
108454968: DEAD-box ATP-dependent RNA helicase 46 isoform X1 [K12823; EC 5.6.2.7]
108460450: DEAD-box ATP-dependent RNA helicase 46-like [K12823; EC 5.6.2.7]
108476019: DEAD-box ATP-dependent RNA helicase 46 [K12823; EC 5.6.2.7]
108479547: DEAD-box ATP-dependent RNA helicase 30-like [K12823; EC 5.6.2.7]
108486992: DEAD-box ATP-dependent RNA helicase 20-like isoform X1 [K12823; EC 5.6.2.7]
108479385: transcription elongation regulator 1 [K12824]
108475965: splicing factor 3A subunit 1 [K12825]
108479188: splicing factor 3B subunit 1 [K12828]
108486457: splicing factor 3B subunit 2 [K12829]
108456740: pre-mRNA-splicing factor RSE1 isoform X1 [K12830]
108460535: splicing factor 3B subunit 3-like [K12830]
108483144: splicing factor 3B subunit 3-like [K12830]
108451841: splicing factor 3B subunit 5 [K12832]
108451834: pre-mRNA branch site protein p14 [K12833]
108469718: DEAD-box ATP-dependent RNA helicase 24-like [K12835; EC 5.6.2.7]
108469973: DEAD-box ATP-dependent RNA helicase 24-like [K12835; EC 5.6.2.7]
108486270: survival of motor neuron-related-splicing factor 30 [K12839]
108486957: splicing factor 45 [K12840]
108476135: U4/U6 small nuclear ribonucleoprotein PRP31 [K12844]
108467688: U4/U6.U5 tri-snRNP-associated protein 3 [K12846]
108467804: U4/U6.U5 tri-snRNP component SNU23 [K12848]
108467512: pre-mRNA-splicing factor 38A [K12849]
108469800: pre-mRNA-splicing factor 38B [K12850]
108453657: 110 kDa U5 small nuclear ribonucleoprotein component CLO [K12852]
108489033: DExH-box ATP-dependent RNA helicase DExH12-like [K12854; EC 5.6.2.6]
108476017: pre-mRNA-processing factor 6 [K12855]
108452854: pre-mRNA-processing-splicing factor 8A-like [K12856]
108489684: Prp8 binding protein [K12857]
108467239: DEAD-box ATP-dependent RNA helicase 21-like [K12858; EC 5.6.2.7]
108476114: DEAD-box ATP-dependent RNA helicase 21-like [K12858; EC 5.6.2.7]
108463005: thioredoxin-like protein YLS8 isoform X1 [K12859]
108483919: pre-mRNA-splicing factor SPF27 [K12861]
108461486: protein CWC15 [K12863]
108479486: beta-catenin-like protein 1 [K12864]
108470771: polyglutamine-binding protein 1 [K12865]
108453130: pre-mRNA-splicing factor SYF1 [K12867]
108455472: crooked neck-like protein 1 [K12869]
108450434: coiled-coil domain-containing protein 12 [K12871]
108469930: pre-mRNA-splicing factor RBM22/SLT11 [K12872]
108467909: bud site selection protein 31 [K12873]
108468806: intron-binding protein aquarius [K12874]
108466554: apoptotic chromatin condensation inducer in the nucleus-like isoform X1 [K12875]
108466555: apoptotic chromatin condensation inducer in the nucleus-like [K12875]
108478007: uncharacterized protein LOC108478007 [K12875]
108450326: RNA-binding protein 8A-like [K12876]
108452949: RNA-binding protein 8A-like [K12876]
108457087: RNA-binding protein 8A-like [K12876]
108459315: protein mago nashi homolog [K12877]
108461752: protein mago nashi homolog [K12877]
108478679: protein mago nashi homolog [K12877]
108460706: THO complex subunit 1 [K12878]
108475909: THO complex subunit 2 [K12879]
108488417: THO complex subunit 3 [K12880]
108455372: THO complex subunit 4A-like [K12881]
108458272: THO complex subunit 4A-like [K12881]
108470232: THO complex subunit 4A-like [K12881]
108483602: THO complex subunit 4A-like [K12881]
108483680: THO complex subunit 4D-like [K12881]
108486619: THO complex subunit 4A-like [K12881]
108453488: nuclear cap-binding protein subunit 1 [K12882]
108476096: nuclear cap-binding protein subunit 2 [K12883]
108473790: serine/arginine-rich-splicing factor SR34 [K12890]
108480032: serine/arginine-rich splicing factor RS31 isoform X1 [K12893]
108464575: serine/arginine-rich splicing factor RS2Z32-like isoform X1 [K12896]
108486528: serine/arginine-rich splicing factor RS2Z32-like isoform X1 [K12896]
108471384: serine/arginine-rich splicing factor SR45a-like isoform X1 [K12897]
108486489: serine/arginine-rich SC35-like splicing factor SCL30A isoform X1 [K12900]
108459884: eukaryotic initiation factor 4A-3-like [K13025; EC 5.6.2.7]
108464448: eukaryotic initiation factor 4A-3 [K13025; EC 5.6.2.7]
108476621: eukaryotic initiation factor 4A-3 [K13025; EC 5.6.2.7]
108480198: eukaryotic initiation factor 4A-3-like [K13025; EC 5.6.2.7]
108456737: splicing factor-like protein 1 [K13095]
108470037: branchpoint-bridging protein isoform X1 [K13095]
108483440: transcription initiation factor TFIID subunit 15b-like isoform X1 [K13098]
108483519: transcription initiation factor TFIID subunit 15b-like [K13098]
108452885: G patch domain and KOW motifs-containing protein [K13101]
108474043: pre-mRNA-splicing factor CWC26 [K13106]
108487153: RNA-binding motif protein, X-linked 2 [K13107]
108461192: smad nuclear-interacting protein 1 [K13108]
108452879: THO complex subunit 5 [K13174]
108484270: THO complex subunit 6 [K13175]
108462762: THO complex subunit 7 [K13176]
128282972: U2 spliceosomal RNA [K14277]
128284722: U2 spliceosomal RNA [K14277]
128290954: U2 spliceosomal RNA [K14277]
128291012: U2 spliceosomal RNA [K14277]
128295831: U2 spliceosomal RNA [K14277]
128283154: U5 spliceosomal RNA [K14279]
128283165: U5 spliceosomal RNA [K14279]
128289028: U5 spliceosomal RNA [K14279]
128291045: U5 spliceosomal RNA [K14279]
108474458: pre-mRNA-splicing factor CWC25 [K28450]
108474488: splicing factor YJU2 [K28527]
